Organism: Cucumis sativus L.
Source: MapMan bin assignment (PLAZA 5.0)

Component GET3 (1):
CsaV3_6G005900

Component GET1 (1):
CsaV3_3G000280

GET4-GET5 scaffold subcomplex (3):
CsaV3_4G028230, CsaV3_6G007970, CsaV3_6G009040

MapMan bin: Protein translocation > endoplasmic reticulum > GET post-translational insertion system
Identifier: 23.3.2
Parent bin: Protein translocation > endoplasmic reticulum
Child terms with annotated genes: Protein translocation > endoplasmic reticulum > GET post-translational insertion system > component GET3 (1); Protein translocation > endoplasmic reticulum > GET post-translational insertion system > component GET1 (1); Protein translocation > endoplasmic reticulum > GET post-translational insertion system > GET4-GET5 scaffold subcomplex (3)
